Organism: Ginsengibacter hankyongi. Proteins placed by automatic annotation (unreviewed entries).

Sub-pathway: L-valine from pyruvate
Step 1 of 4: acetolactate synthase (EC 2.2.1.6). Genes: ilvB (FW778_15175, A0A5J5IEF8), ilvN (FW778_15185, A0A5J5IF07)
  2 pyruvate + H(+) = (2S)-2-acetolactate + CO2 [RHEA:25249]
Step 3 of 4: dihydroxy-acid dehydratase (EC 4.2.1.9). Genes: ilvD (FW778_15170, A0A5J5IFN6)
  (2R)-2,3-dihydroxy-3-methylbutanoate = 3-methyl-2-oxobutanoate + H2O [RHEA:24809]
  (2R,3R)-2,3-dihydroxy-3-methylpentanoate = (S)-3-methyl-2-oxopentanoate + H2O [RHEA:27694]
Step 4 of 4: branched-chain-amino-acid transaminase (EC 2.6.1.42). Genes: ilvE (FW778_15165, A0A5J5IGK2)
  L-leucine + 2-oxoglutarate = 4-methyl-2-oxopentanoate + L-glutamate [RHEA:18321]
  L-valine + 2-oxoglutarate = 3-methyl-2-oxobutanoate + L-glutamate [RHEA:24813]
  L-isoleucine + 2-oxoglutarate = (S)-3-methyl-2-oxopentanoate + L-glutamate [RHEA:24801]
Step 4 of 4: branched-chain-amino-acid transaminase (EC 2.6.1.42). Genes: FW778_04660 (A0A5J5IJU8)
  L-isoleucine + 2-oxoglutarate = (S)-3-methyl-2-oxopentanoate + L-glutamate [RHEA:24801]
  L-valine + 2-oxoglutarate = 3-methyl-2-oxobutanoate + L-glutamate [RHEA:24813]
  L-leucine + 2-oxoglutarate = 4-methyl-2-oxopentanoate + L-glutamate [RHEA:18321]

Not placed at a step:
Other members. Genes: ilvC (FW778_15195, A0A5J5IG99)

Pathway: L-valine biosynthesis (amino-acid biosynthesis) in Ginsengibacter hankyongi.
